# Lipid metabolism > fatty acid biosynthesis > plastidial fatty acid synthase (ptFAS) system > termination of fatty acid chains > palmitoyl-ACP thioesterase (FATB)

Organism: Allium sativum
Source: MapMan bin assignment (PLAZA 5.0)

Genes assigned to this bin (2):
- Asa3G02504
- Asa6G05080

Identifier: 5.1.4.7.2
Parent bin: Lipid metabolism > fatty acid biosynthesis > plastidial fatty acid synthase (ptFAS) system > termination of fatty acid chains
